Pathway: Galactose metabolism - Pseudocitrobacter corydidari
KEGG pathway psgc00052
Organism: Pseudocitrobacter corydidari (Prokaryotes > Bacteria > Enterobacteria > Pseudocitrobacter)
Derived from the reference map by orthology, which does not show that the pathway is active here.
Class: Metabolism > Carbohydrate metabolism

## Galactose degradation, Leloir pathway, galactose => alpha-D-glucose-1P (module M00632, complete in this genome)
1. D-Galactose <=> alpha-D-Galactose (R10619, EC 5.1.3.3). Catalysed by aldose 1-epimerase: galM (G163CM_20880).
2. alpha-D-Galactose => alpha-D-Galactose 1-phosphate. ATP + alpha-D-Galactose <=> ADP + alpha-D-Galactose 1-phosphate (R01092, EC 2.7.1.6). Catalysed by galactokinase: galK (G163CM_20870).
3. alpha-D-Galactose 1-phosphate + UDP-glucose <=> UDP-alpha-D-galactose + D-Glucose 1-phosphate. UDP-glucose + alpha-D-Galactose 1-phosphate <=> D-Glucose 1-phosphate + UDP-alpha-D-galactose (R00955, EC 2.7.7.12). Catalysed by UDPglucose--hexose-1-phosphate uridylyltransferase: galT (G163CM_20860).
4. UDP-alpha-D-galactose <=> UDP-glucose. UDP-glucose <=> UDP-alpha-D-galactose (R00291, EC 5.1.3.2). Catalysed by UDP-glucose 4-epimerase: galE (G163CM_20850).

## Further reactions
  D-Tagatose <=> D-Tagatose 6-phosphate. ATP + D-Tagatose <=> ADP + D-Tagatose 6-phosphate (R02927, EC 2.7.1.101). Catalysed by tagatose kinase: G163CM_41790.
  D-Tagatose 6-phosphate <=> D-Tagatose 1,6-bisphosphate. D-Tagatose 6-phosphate + ATP <=> D-Tagatose 1,6-bisphosphate + ADP (R03236, EC 2.7.1.11). Catalysed by 6-phosphofructokinase 1: pfkA (G163CM_36570); 6-phosphofructokinase 2: pfkB (G163CM_09610).
  D-Tagatose 1,6-bisphosphate <=> Glycerone phosphate + D-Glyceraldehyde 3-phosphate (R01069, EC 4.1.2.40). Catalysed by tagatose 1,6-diphosphate aldolase GatY/KbaY: gatY (G163CM_41770); D-tagatose-1,6-bisphosphate aldolase subunit GatZ/KbaZ: gatZ (G163CM_41730).
  D-Tagatose 6-phosphate <=> D-Tagatose 1,6-bisphosphate. CTP + D-Tagatose 6-phosphate <=> CDP + D-Tagatose 1,6-bisphosphate (R03237, EC 2.7.1.11). Catalysed by 6-phosphofructokinase 1: pfkA; 6-phosphofructokinase 2: pfkB.
  D-Tagatose 6-phosphate <=> D-Tagatose 1,6-bisphosphate. UTP + D-Tagatose 6-phosphate <=> UDP + D-Tagatose 1,6-bisphosphate (R03238, EC 2.7.1.11). Catalysed by 6-phosphofructokinase 1: pfkA; 6-phosphofructokinase 2: pfkB.
  D-Tagatose 6-phosphate <=> D-Tagatose 1,6-bisphosphate. ITP + D-Tagatose 6-phosphate <=> IDP + D-Tagatose 1,6-bisphosphate (R03239, EC 2.7.1.11). Catalysed by 6-phosphofructokinase 1: pfkA; 6-phosphofructokinase 2: pfkB.
  Galactitol => Galactitol 1-phosphate. Galactitol + Protein N(pi)-phospho-L-histidine <=> Galactitol 1-phosphate + Protein histidine (R05570, EC 2.7.1.200). Catalysed by galactitol PTS system EIIA component: mtlA_1 (G163CM_13980), gatA_1 (G163CM_25780), gatA_2 (G163CM_41720); galactitol PTS system EIIB component: G163CM_13970, gatB_1 (G163CM_25790), gatB_2 (G163CM_41710); galactitol PTS system EIIC component: gatC_1 (G163CM_13960), gatC_2 (G163CM_25800), gatC_3 (G163CM_41700).
  Galactitol 1-phosphate => D-Tagatose 6-phosphate. Galactitol 1-phosphate + NAD+ <=> D-Tagatose 6-phosphate + NADH + H+ (R05571, EC 1.1.1.251). Catalysed by galactitol-1-phosphate 5-dehydrogenase: gatD (G163CM_41690).
  D-Galactose <=> D-Tagatose (R13545, EC 5.3.1.4). Catalysed by L-arabinose isomerase: araA (G163CM_28370).
  Lactose => alpha-D-Glucose + D-Galactose. Lactose + H2O <=> alpha-D-Glucose + D-Galactose (R01678, EC 3.2.1.23). Catalysed by beta-galactosidase: lacZ (G163CM_23840).
  alpha-D-Glucose <=> alpha-D-Glucose 6-phosphate. ATP + alpha-D-Glucose <=> ADP + alpha-D-Glucose 6-phosphate (R01786, EC 2.7.1.2). Catalysed by glucokinase: glk (G163CM_02470).
  Galactan => D-Galactose. Galactan + H2O <=> D-Galactose + Galactan (R01105, EC 3.2.1.23). Catalysed by beta-galactosidase: lacZ.
  Sucrose => D-Glucose + D-Fructose. Sucrose + H2O <=> D-Fructose + D-Glucose (R00801, EC 3.2.1.20). Catalysed by alpha-glucosidase: G163CM_19990, malZ (G163CM_24660).
  D-Glucose 1-phosphate <=> UDP-glucose. UTP + D-Glucose 1-phosphate <=> Diphosphate + UDP-glucose (R00289, EC 2.7.7.9). Catalysed by UTP--glucose-1-phosphate uridylyltransferase: galF (G163CM_05780), galU (G163CM_09430).
  D-Glucose 1-phosphate <=> alpha-D-Glucose 6-phosphate (R00959, EC 5.4.2.2). Catalysed by phosphoglucomutase: pgm (G163CM_21540).

## Modules complete in this genome
  Galactose degradation, Leloir pathway, galactose => alpha-D-glucose-1P (M00632)
  UDP-Gal biosynthesis, Gal => UDP-Gal (M00554)
